Adenosylcobalamin biosynthesis in Kyrpidia tusciae DSM 2912

Class: Cofactor biosynthesis. Proteins placed by automatic annotation (unreviewed entries).

Sub-pathway: cob(II)yrinate a,c-diamide from sirohydrochlorin (anaerobic route)
Step 6 of 10: cobalt-precorrin-5B (C(1))-methyltransferase (EC 2.1.1.195). Genes: cbiD (Btus_0406, D5WT70)
  Co-precorrin-5B + S-adenosyl-L-methionine = Co-precorrin-6A + S-adenosyl-L-homocysteine [RHEA:26285]
Step 10 of 10: cobyrinate a,c-diamide synthase (glutamine-hydrolyzing) (EC 6.3.5.11). Genes: cbiA (Btus_0411, D5WT75)
  cob(II)yrinate + 2 L-glutamine + 2 ATP + 2 H2O = cob(II)yrinate a,c diamide + 2 L-glutamate + 2 ADP + 2 phosphate + 2 H(+) [RHEA:26289]

Sub-pathway: adenosylcobalamin from cob(II)yrinate a,c-diamide
Step 2 of 7: corrinoid adenosyltransferase (EC 2.5.1.17). Genes: Btus_2610 (D5WTN1)
  2 cob(II)yrinate a,c diamide + reduced [electron-transfer flavoprotein] + 2 ATP = 2 adenosylcob(III)yrinate a,c-diamide + 2 triphosphate + oxidized [electron-transfer flavoprotein] + 3 H(+) [RHEA:11528]
  2 cob(II)alamin + reduced [electron-transfer flavoprotein] + 2 ATP = 2 adenosylcob(III)alamin + 2 triphosphate + oxidized [electron-transfer flavoprotein] + 3 H(+) [RHEA:28671]
Step 2 of 7: corrinoid adenosyltransferase (EC 2.5.1.17). Genes: Btus_0506 (D5WTV4)
  2 cob(II)alamin + reduced [electron-transfer flavoprotein] + 2 ATP = 2 adenosylcob(III)alamin + 2 triphosphate + oxidized [electron-transfer flavoprotein] + 3 H(+) [RHEA:28671]
  2 cob(II)yrinate a,c diamide + reduced [electron-transfer flavoprotein] + 2 ATP = 2 adenosylcob(III)yrinate a,c-diamide + 2 triphosphate + oxidized [electron-transfer flavoprotein] + 3 H(+) [RHEA:11528]
Step 5 of 7: adenosylcobinamide-phosphate guanylyltransferase (EC 2.7.7.62); adenosylcobinamide kinase (EC 2.7.1.156). Genes: Btus_0416 (D5WT80)
  adenosylcob(III)inamide phosphate + GTP + H(+) = adenosylcob(III)inamide-GDP + diphosphate [RHEA:22712]
  adenosylcob(III)inamide + ATP = adenosylcob(III)inamide phosphate + ADP + H(+) [RHEA:15769]
  adenosylcob(III)inamide + GTP = adenosylcob(III)inamide phosphate + GDP + H(+) [RHEA:15765]
Step 7 of 7: adenosylcobinamide-GDP ribazoletransferase (EC 2.7.8.26). Genes: cobS (Btus_0418, D5WT82)
  alpha-ribazole 5'-phosphate + adenosylcob(III)inamide-GDP = adenosylcob(III)alamin 5'-phosphate + GMP + H(+) [RHEA:23560]
  alpha-ribazole + adenosylcob(III)inamide-GDP = adenosylcob(III)alamin + GMP + H(+) [RHEA:16049]

Not placed at a step:
Member: threonine-phosphate decarboxylase (EC 4.1.1.81). Genes: Btus_0419 (D5WT83)
  O-phospho-L-threonine + H(+) = (R)-1-aminopropan-2-yl phosphate + CO2 [RHEA:11492]
Other members. Genes: cbiN (Btus_0237, D5WSC9), Btus_0404 (D5WT68), Btus_0405 (D5WT69), Btus_0407 (D5WT71), Btus_0408 (D5WT72), Btus_0409 (D5WT73), Btus_0413 (D5WT77), cobQ (Btus_0415, D5WT79), cobD (Btus_0417, D5WT81)
